# Riboflavin metabolism - Lactiplantibacillus plantarum JDM1
KEGG pathway lpj00740
Organism: Lactiplantibacillus plantarum JDM1 (Prokaryotes > Bacteria > Bacilli > Lactiplantibacillus)
Projected from a reference pathway through KEGG orthologs, so not all of it need apply to this organism.
Class: Metabolism > Metabolism of cofactors and vitamins

[Riboflavin biosynthesis, plants and bacteria, GTP => riboflavin/FMN/FAD (module M00125, complete in this genome)]
Step 1: GTP => 2,5-Diamino-6-(5-phospho-D-ribosylamino)pyrimidin-4(3H)-one. GTP + 4 H2O <=> Formate + 2,5-Diamino-6-(5-phospho-D-ribosylamino)pyrimidin-4(3H)-one + 2 Orthophosphate (R00425, EC 3.5.4.25). Catalysed by 3,4-dihydroxy 2-butanone 4-phosphate synthase / GTP cyclohydrolase II: ribA (JDM1_1200).
Step 2: 2,5-Diamino-6-(5-phospho-D-ribosylamino)pyrimidin-4(3H)-one => 5-Amino-6-(5'-phosphoribosylamino)uracil. 2,5-Diamino-6-(5-phospho-D-ribosylamino)pyrimidin-4(3H)-one + H2O <=> 5-Amino-6-(5'-phosphoribosylamino)uracil + Ammonia (R03459, EC 3.5.4.26). Catalysed by diaminohydroxyphosphoribosylaminopyrimidine deaminase / 5-amino-6-(5-phosphoribosylamino)uracil reductase: JDM1_1198.
Step 3: 5-Amino-6-(5'-phosphoribosylamino)uracil => 5-Amino-6-(5'-phospho-D-ribitylamino)uracil. 5-Amino-6-(5'-phospho-D-ribitylamino)uracil + NADP+ <=> 5-Amino-6-(5'-phosphoribosylamino)uracil + NADPH + H+ (R03458, EC 1.1.1.193). Catalysed by diaminohydroxyphosphoribosylaminopyrimidine deaminase / 5-amino-6-(5-phosphoribosylamino)uracil reductase: JDM1_1198.
Step 4: 5-Amino-6-(5'-phospho-D-ribitylamino)uracil => 5-Amino-6-(1-D-ribitylamino)uracil. 5-Amino-6-(5'-phospho-D-ribitylamino)uracil + H2O <=> 5-Amino-6-(1-D-ribitylamino)uracil + Orthophosphate (R07280, EC 3.1.3.104). Catalysed by 5-amino-6-(5-phospho-D-ribitylamino)uracil phosphatase: JDM1_1449.
Step 5: New starting compound: D-Ribulose 5-phosphate => L-3,4-Dihydroxybutan-2-one 4-phosphate. D-Ribulose 5-phosphate <=> L-3,4-Dihydroxybutan-2-one 4-phosphate + Formate (R07281, EC 4.1.99.12). Catalysed by 3,4-dihydroxy 2-butanone 4-phosphate synthase / GTP cyclohydrolase II: ribA.
Step 6: 5-Amino-6-(1-D-ribitylamino)uracil + L-3,4-Dihydroxybutan-2-one 4-phosphate => 6,7-Dimethyl-8-(D-ribityl)lumazine. 5-Amino-6-(1-D-ribitylamino)uracil + L-3,4-Dihydroxybutan-2-one 4-phosphate <=> 6,7-Dimethyl-8-(D-ribityl)lumazine + 2 H2O + Orthophosphate (R04457, EC 2.5.1.78). Catalysed by 6,7-dimethyl-8-ribityllumazine synthase: ribH (JDM1_1201).
Step 7: 6,7-Dimethyl-8-(D-ribityl)lumazine => Riboflavin. 2 6,7-Dimethyl-8-(D-ribityl)lumazine <=> Riboflavin + 5-Amino-6-(1-D-ribitylamino)uracil (R00066, EC 2.5.1.9). Catalysed by riboflavin synthase: JDM1_1199.
Step 8: Riboflavin => FMN. ATP + Riboflavin <=> ADP + FMN (R00549, EC 2.7.1.26). Catalysed by riboflavin kinase / FMN adenylyltransferase: ribC1 (JDM1_0708), ribC2 (JDM1_1695).
Step 9: FMN => FAD. ATP + FMN <=> Diphosphate + FAD (R00161, EC 2.7.7.2). Catalysed by riboflavin kinase / FMN adenylyltransferase: ribC1, ribC2.

[Further reactions]
- FMN => Reduced FMN. Reduced FMN + NADP+ <=> FMN + NADPH + H+ (R05706, EC 1.5.1.38). Catalysed by FMN reductase (NADPH): JDM1_0692.
- Dimethylallyl diphosphate => Dimethylallyl phosphate. Dimethylallyl diphosphate + H2O <=> Dimethylallyl phosphate + Orthophosphate (R12896, EC 3.6.1.-). Catalysed by ADP-ribose diphosphatase: JDM1_1828, JDM1_2216.
- Prenol => Dimethylallyl phosphate. Prenol + ATP <=> Dimethylallyl phosphate + ADP (R12897, EC 2.7.1.-). Catalysed by hydroxyethylthiazole kinase: thiM (JDM1_0113).

[Modules complete in this genome]
- Riboflavin biosynthesis, plants and bacteria, GTP => riboflavin/FMN/FAD (M00125)
